Pathway: Pentose phosphate pathway - Paraglaciecola psychrophila
KEGG pathway gps00030
Organism: Paraglaciecola psychrophila (Prokaryotes > Bacteria > other Gammaproteobacteria > Paraglaciecola)
The steps and any description are KEGG's general ones. This genome's genes are matched to them by orthology.
Class: Metabolism > Carbohydrate metabolism

The pentose phosphate pathway is a process of glucose turnover that produces NADPH as reducing equivalents and pentoses as essential parts of nucleotides. There are two different phases in the pathway. One is irreversible oxidative phase in which glucose-6P is converted to ribulose-5P by oxidative decarboxylation, and NADPH is generated. The other is reversible non-oxidative phase in which phosphorylated sugars are interconverted to generate xylulose-5P, ribulose-5P, and ribose-5P. Phosphoribosyl pyrophosphate (PRPP) formed from ribose-5P is an activated compound used in the biosynthesis of histidine and purine/pyrimidine nucleotides. This pathway map also shows the Entner-Doudoroff pathway where 6-P-gluconate is dehydrated and then cleaved into pyruvate and glyceraldehyde-3P.

## Pentose phosphate pathway (Pentose phosphate cycle) (module M00004, complete in this genome)
1. beta-D-Glucose 6-phosphate => D-Glucono-1,5-lactone 6-phosphate. beta-D-Glucose 6-phosphate + NADP+ <=> D-Glucono-1,5-lactone 6-phosphate + NADPH + H+ (R02736, EC 1.1.1.363, 1.1.1.49). Catalysed by glucose-6-phosphate 1-dehydrogenase: C427_4555. Alternatively: beta-D-Glucose 6-phosphate + NAD+ <=> D-Glucono-1,5-lactone 6-phosphate + NADH + H+ (R10907, EC 1.1.1.363). Catalysed by glucose-6-phosphate 1-dehydrogenase: C427_4555.
2. D-Glucono-1,5-lactone 6-phosphate => 6-Phospho-D-gluconate. D-Glucono-1,5-lactone 6-phosphate + H2O <=> 6-Phospho-D-gluconate (R02035, EC 3.1.1.31). Catalysed by 6-phosphogluconolactonase: C427_4554.
3. 6-Phospho-D-gluconate => D-Ribulose 5-phosphate. 6-Phospho-D-gluconate + NADP+ <=> D-Ribulose 5-phosphate + CO2 + NADPH + H+ (R01528, EC 1.1.1.44). Catalysed by 6-phosphogluconate dehydrogenase: gnd (C427_0759). Alternatively: 6-Phospho-D-gluconate + NAD+ <=> D-Ribulose 5-phosphate + CO2 + NADH + H+ (R10221, EC 1.1.1.343). Catalysed by 6-phosphogluconate dehydrogenase: gnd.
4. D-Ribulose 5-phosphate <=> D-Xylulose 5-phosphate (R01529, EC 5.1.3.1). Catalysed by ribulose-phosphate 3-epimerase: C427_5046.
5. From the product of step 3: D-Ribulose 5-phosphate <=> D-Ribose 5-phosphate. D-Ribose 5-phosphate <=> D-Ribulose 5-phosphate (R01056, EC 5.3.1.6). Catalysed by ribose 5-phosphate isomerase A: C427_0936.
6. D-Ribose 5-phosphate + D-Xylulose 5-phosphate <=> Sedoheptulose 7-phosphate + D-Glyceraldehyde 3-phosphate. Sedoheptulose 7-phosphate + D-Glyceraldehyde 3-phosphate <=> D-Ribose 5-phosphate + D-Xylulose 5-phosphate (R01641, EC 2.2.1.1). Catalysed by transketolase: C427_1511.
7. Sedoheptulose 7-phosphate + D-Glyceraldehyde 3-phosphate <=> D-Erythrose 4-phosphate + D-Fructose 6-phosphate (R08575, EC 2.2.1.2). Catalysed by transaldolase: C427_0715.
8. D-Erythrose 4-phosphate + D-Xylulose 5-phosphate <=> D-Fructose 6-phosphate + D-Glyceraldehyde 3-phosphate. D-Fructose 6-phosphate + D-Glyceraldehyde 3-phosphate <=> D-Erythrose 4-phosphate + D-Xylulose 5-phosphate (R01067, EC 2.2.1.1). Catalysed by transketolase: C427_1511.
9. D-Fructose 6-phosphate <=> alpha-D-Glucose 6-phosphate. alpha-D-Glucose 6-phosphate <=> D-Fructose 6-phosphate (R13199, EC 5.3.1.9). Catalysed by glucose-6-phosphate isomerase: pgi (C427_0714).
10. alpha-D-Glucose 6-phosphate <=> beta-D-Glucose 6-phosphate (R02739, EC 5.3.1.9). Catalysed by glucose-6-phosphate isomerase: pgi.

## Entner-Doudoroff pathway, glucose-6P => glyceraldehyde-3P + pyruvate (module M00008, complete in this genome)
1. beta-D-Glucose 6-phosphate => D-Glucono-1,5-lactone 6-phosphate. Reaction R02736 (C427_4555), as in step 1 of module M00004.
2. D-Glucono-1,5-lactone 6-phosphate => 6-Phospho-D-gluconate. Reaction R02035 (C427_4554), as in step 2 of module M00004.
3. 6-Phospho-D-gluconate => 2-Dehydro-3-deoxy-6-phospho-D-gluconate. 6-Phospho-D-gluconate <=> 2-Dehydro-3-deoxy-6-phospho-D-gluconate + H2O (R02036, EC 4.2.1.12). Catalysed by phosphogluconate dehydratase: C427_4552.
4. 2-Dehydro-3-deoxy-6-phospho-D-gluconate <=> D-Glyceraldehyde 3-phosphate + Pyruvate (R05605, EC 4.1.2.14). Catalysed by 2-dehydro-3-deoxyphosphogluconate aldolase / (4S)-4-hydroxy-2-oxoglutarate aldolase: C427_4550.

## Further reactions
* D-Fructose 6-phosphate => D-Fructose 1,6-bisphosphate. ATP + D-Fructose 6-phosphate <=> ADP + D-Fructose 1,6-bisphosphate (R00756, EC 2.7.1.11). Catalysed by 6-phosphofructokinase 1: C427_3268.
* D-Fructose 1,6-bisphosphate <=> D-Glyceraldehyde 3-phosphate. D-Fructose 1,6-bisphosphate <=> Glycerone phosphate + D-Glyceraldehyde 3-phosphate (R01068, EC 4.1.2.13). Catalysed by fructose-bisphosphate aldolase, class I: C427_1514.
* D-Ribose 5-phosphate <=> 5-Phospho-alpha-D-ribose 1-diphosphate. ATP + D-Ribose 5-phosphate <=> AMP + 5-Phospho-alpha-D-ribose 1-diphosphate (R01049, EC 2.7.6.1). Catalysed by ribose-phosphate pyrophosphokinase: C427_3250.
* 2-Dehydro-3-deoxy-D-gluconate => 2-Dehydro-3-deoxy-6-phospho-D-gluconate. ATP + 2-Dehydro-3-deoxy-D-gluconate <=> ADP + 2-Dehydro-3-deoxy-6-phospho-D-gluconate (R01541, EC 2.7.1.45). Catalysed by 2-dehydro-3-deoxygluconokinase: C427_2361.
* D-Fructose 1,6-bisphosphate => D-Fructose 6-phosphate. D-Fructose 1,6-bisphosphate + H2O <=> D-Fructose 6-phosphate + Orthophosphate (R00762, EC 3.1.3.11). Catalysed by fructose-1,6-bisphosphatase I: C427_5274.
* alpha-D-Glucose 6-phosphate <=> beta-D-Fructose 6-phosphate (R02740, EC 5.3.1.9). Catalysed by glucose-6-phosphate isomerase: pgi.
* D-Gluconic acid => 6-Phospho-D-gluconate. ATP + D-Gluconic acid <=> ADP + 6-Phospho-D-gluconate (R01737, EC 2.7.1.12). Catalysed by gluconokinase: C427_4801.
* D-Glucono-1,5-lactone => D-Gluconic acid. D-Glucono-1,5-lactone + H2O <=> D-Gluconic acid (R01519, EC 3.1.1.17). Catalysed by gluconolactonase: C427_4806.
* D-Ribose <=> D-Ribose 5-phosphate. ATP + D-Ribose <=> ADP + D-Ribose 5-phosphate (R01051, EC 2.7.1.15). Catalysed by ribokinase: C427_0940.
* alpha-D-Ribose 1-phosphate <=> D-Ribose 5-phosphate (R01057, EC 5.4.2.2). Catalysed by phosphoglucomutase: C427_3209.
* Deoxyribose <=> 2-Deoxy-D-ribose 5-phosphate. 2-Deoxy-D-ribose 5-phosphate + ADP <=> Deoxyribose + ATP (R02750, EC 2.7.1.15). Catalysed by ribokinase: C427_0940.

## Modules complete in this genome
* Glucuronate degradation, glucuronate => pyruvate + glyceraldehyde-3P (M00061)
* Pentose phosphate pathway (Pentose phosphate cycle) (M00004)
* PRPP biosynthesis, ribose-5P => PRPP (M00005)
* Pentose phosphate pathway, oxidative phase, glucose-6P => ribulose-5P (M00006)
* Pentose phosphate pathway, non-oxidative phase, fructose-6P => ribose-5P (M00007)
* Entner-Doudoroff pathway, glucose-6P => glyceraldehyde-3P + pyruvate (M00008)
